A KEGG organism pathway
Organism: Lysobacter arenosi (Prokaryotes > Bacteria > other Gammaproteobacteria > Lysobacter)
Projected from a reference pathway through KEGG orthologs, so not all of it need apply to this organism.
Only part of this genome's gene assignments is listed here.

## Reaction sequence 1 (genes listed for only part of it)
(1) D-Erythrose 4-phosphate <=> 4-Phospho-D-erythronate. Reaction R01825.
(2) 4-Phospho-D-erythronate <=> 2-Oxo-3-hydroxy-4-phosphobutanoate. Reaction R04210.
(3) 2-Oxo-3-hydroxy-4-phosphobutanoate <=> O-Phospho-4-hydroxy-L-threonine. O-Phospho-4-hydroxy-L-threonine + 2-Oxoglutarate <=> 2-Oxo-3-hydroxy-4-phosphobutanoate + L-Glutamate (R05085, EC 2.6.1.52). Catalysed by phosphoserine aminotransferase: serC (HIV01_005860).
(4) O-Phospho-4-hydroxy-L-threonine => 2-Amino-3-oxo-4-phosphonooxybutyrate. O-Phospho-4-hydroxy-L-threonine + NAD+ <=> 2-Amino-3-oxo-4-phosphonooxybutyrate + NADH + H+ (R05681, EC 1.1.1.262). Catalysed by 4-hydroxythreonine-4-phosphate dehydrogenase: pdxA (HIV01_009200).
(5) 2-Amino-3-oxo-4-phosphonooxybutyrate => 3-Amino-2-oxopropyl phosphate. 2-Amino-3-oxo-4-phosphonooxybutyrate <=> 3-Amino-2-oxopropyl phosphate + CO2 (R07406, EC 1.1.1.262). Catalysed by 4-hydroxythreonine-4-phosphate dehydrogenase: pdxA.
(6) 3-Amino-2-oxopropyl phosphate => Pyridoxine phosphate. 3-Amino-2-oxopropyl phosphate + 1-Deoxy-D-xylulose 5-phosphate <=> Pyridoxine phosphate + Orthophosphate + 2 H2O (R05838, EC 2.6.99.2). Catalysed by pyridoxine 5-phosphate synthase: HIV01_013940.
(7) Pyridoxine phosphate => Pyridoxal phosphate. Pyridoxine phosphate + Oxygen <=> Hydrogen peroxide + Pyridoxal phosphate (R00278, EC 1.4.3.5). Catalysed by pyridoxamine 5'-phosphate oxidase: pdxH (HIV01_000095).

## Further reactions
* O-Phospho-4-hydroxy-L-threonine => 4-Hydroxy-L-threonine. O-Phospho-4-hydroxy-L-threonine + H2O <=> 4-Hydroxy-L-threonine + Orthophosphate (R05086, EC 4.2.3.1). Catalysed by threonine synthase: thrC (HIV01_016875), HIV01_017805.
* Pyridoxine <=> Pyridoxal. Pyridoxine + Oxygen <=> Pyridoxal + Hydrogen peroxide (R01711, EC 1.4.3.5). Catalysed by pyridoxamine 5'-phosphate oxidase: pdxH.
* Pyridoxamine phosphate => Pyridoxal phosphate. Pyridoxamine phosphate + H2O + Oxygen <=> Pyridoxal phosphate + Ammonia + Hydrogen peroxide (R00277, EC 1.4.3.5). Catalysed by pyridoxamine 5'-phosphate oxidase: pdxH.
* Pyridoxamine <=> Pyridoxal. Pyridoxamine + H2O + Oxygen <=> Pyridoxal + Ammonia + Hydrogen peroxide (R01710, EC 1.4.3.5). Catalysed by pyridoxamine 5'-phosphate oxidase: pdxH.

The pathway described above: Vitamin B6 metabolism - Lysobacter arenosi
KEGG pathway lare00750
Class: Metabolism > Metabolism of cofactors and vitamins
